# Glycine, serine and threonine metabolism - Paenibacillus lautus
KEGG pathway plw00260
Organism: Paenibacillus lautus (Prokaryotes > Bacteria > Bacilli > Paenibacillus)
Derived from the reference map by orthology, which does not show that the pathway is active here.
Class: Metabolism > Amino acid metabolism

Serine is derived from 3-phospho-D-glycerate, an intermediate of glycolysis, and glycine is derived from serine. Threonine is an essential amino acid, which animals cannot synthesize. In bacteria and plants, threonine is derived from aspartate.

Threonine biosynthesis, aspartate => homoserine => threonine (module M00018, complete in this genome)
(1) L-Aspartate => 4-Phospho-L-aspartate. ATP + L-Aspartate <=> ADP + 4-Phospho-L-aspartate (R00480, EC 2.7.2.4). Catalysed by aspartate kinase: D5F53_09600, D5F53_19200.
(2) 4-Phospho-L-aspartate => L-Aspartate 4-semialdehyde. L-Aspartate 4-semialdehyde + Orthophosphate + NADP+ <=> 4-Phospho-L-aspartate + NADPH + H+ (R02291, EC 1.2.1.11). Catalysed by aspartate-semialdehyde dehydrogenase: asd (D5F53_16350).
(3) L-Aspartate 4-semialdehyde <=> L-Homoserine. L-Homoserine + NAD+ <=> L-Aspartate 4-semialdehyde + NADH + H+ (R01773, EC 1.1.1.3). Catalysed by homoserine dehydrogenase: D5F53_21965. Alternatively: L-Homoserine + NADP+ <=> L-Aspartate 4-semialdehyde + NADPH + H+ (R01775, EC 1.1.1.3). Catalysed by homoserine dehydrogenase: D5F53_21965.
(4) L-Homoserine => O-Phospho-L-homoserine. ATP + L-Homoserine <=> ADP + O-Phospho-L-homoserine (R01771, EC 2.7.1.39). Catalysed by homoserine kinase: D5F53_21955.
(5) O-Phospho-L-homoserine => L-Threonine. O-Phospho-L-homoserine + H2O <=> L-Threonine + Orthophosphate (R01466, EC 4.2.3.1). Catalysed by threonine synthase: D5F53_21960.

Ectoine biosynthesis, aspartate => ectoine (module M00033, complete in this genome)
(1) L-Aspartate => 4-Phospho-L-aspartate. Reaction R00480 (D5F53_09600, D5F53_19200), as in step 1 of module M00018.
(2) 4-Phospho-L-aspartate => L-Aspartate 4-semialdehyde. Reaction R02291 (asd), as in step 2 of module M00018.
(3) L-Aspartate 4-semialdehyde => L-2,4-Diaminobutanoate. L-Glutamate + L-Aspartate 4-semialdehyde <=> 2-Oxoglutarate + L-2,4-Diaminobutanoate (R06977, EC 2.6.1.76). Catalysed by diaminobutyrate-2-oxoglutarate transaminase: ectB (D5F53_01660).
(4) L-2,4-Diaminobutanoate => N(gamma)-Acetyldiaminobutyrate. L-2,4-Diaminobutanoate + Acetyl-CoA <=> N(gamma)-Acetyldiaminobutyrate + CoA (R06978, EC 2.3.1.178). Catalysed by L-2,4-diaminobutyric acid acetyltransferase: ectA (D5F53_01655).
(5) N(gamma)-Acetyldiaminobutyrate => Ectoine. N(gamma)-Acetyldiaminobutyrate <=> H2O + Ectoine (R06979, EC 4.2.1.108). Catalysed by L-ectoine synthase: D5F53_01665.

Serine biosynthesis, glycerate-3P => serine (module M00020, complete in this genome)
(1) 3-Phospho-D-glycerate <=> 3-Phosphonooxypyruvate. 3-Phospho-D-glycerate + NAD+ <=> 3-Phosphonooxypyruvate + NADH + H+ (R01513, EC 1.1.1.95). Catalysed by D-3-phosphoglycerate dehydrogenase / 2-oxoglutarate reductase: D5F53_12330, D5F53_18805.
(2) 3-Phosphonooxypyruvate <=> O-Phospho-L-serine. O-Phospho-L-serine + 2-Oxoglutarate <=> 3-Phosphonooxypyruvate + L-Glutamate (R04173, EC 2.6.1.52). Catalysed by phosphoserine aminotransferase: serC (D5F53_04605).
(3) O-Phospho-L-serine => L-Serine. O-Phospho-L-serine + H2O <=> L-Serine + Orthophosphate (R00582, EC 3.1.3.3). Catalysed by phosphoserine phosphatase: D5F53_17795.

Glycine cleavage system (module M00621, complete in this genome)
(1) Glycine + Lipoylprotein <=> [Protein]-S8-aminomethyldihydrolipoyllysine + CO2 (R03425, EC 1.4.4.2). Catalysed by glycine cleavage system P protein (glycine dehydrogenase) subunit 1: D5F53_12000; glycine cleavage system P protein (glycine dehydrogenase) subunit 2: D5F53_11995.
(2) [Protein]-S8-aminomethyldihydrolipoyllysine + Tetrahydrofolate <=> Dihydrolipoylprotein + 5,10-Methylenetetrahydrofolate + Ammonia (R04125, EC 2.1.2.10). Catalysed by glycine cleavage system T protein (aminomethyltransferase): gcvT (D5F53_12005).
(3) Dihydrolipoylprotein => Lipoylprotein. Dihydrolipoylprotein + NAD+ <=> Lipoylprotein + NADH + H+ (R03815, EC 1.8.1.4). Catalysed by dihydrolipoyl dehydrogenase: lpdA (D5F53_17620), lpdA (D5F53_19025), lpdA (D5F53_33060).
(4) From the substrate of step 2: Glycine + Tetrahydrofolate => Ammonia + 5,10-Methylenetetrahydrofolate. Glycine + Tetrahydrofolate + NAD+ <=> 5,10-Methylenetetrahydrofolate + Ammonia + CO2 + NADH + H+ (R01221, EC 1.4.1.27). Catalysed by glycine cleavage system P protein (glycine dehydrogenase) subunit 1: D5F53_12000; glycine cleavage system P protein (glycine dehydrogenase) subunit 2: D5F53_11995; dihydrolipoyl dehydrogenase: lpdA; glycine cleavage system T protein (aminomethyltransferase): gcvT; glycine cleavage system H protein: gcvH (D5F53_12010).

Further reactions
Glycine <=> L-Serine. 5,10-Methylenetetrahydrofolate + Glycine + H2O <=> Tetrahydrofolate + L-Serine (R00945, EC 2.1.2.1). Catalysed by glycine hydroxymethyltransferase: D5F53_00265.
L-Serine => Pyruvate. L-Serine <=> Pyruvate + Ammonia (R00220, EC 4.3.1.17, 4.3.1.19). Catalysed by L-serine dehydratase: sdaAA (D5F53_26975), sdaAB (D5F53_26980); threonine dehydratase: D5F53_24740.
Ectoine => 5-Hydroxyectoine. Ectoine + 2-Oxoglutarate + Oxygen <=> 5-Hydroxyectoine + Succinate + CO2 (R08050, EC 1.14.11.55). Catalysed by ectoine hydroxylase: thpD (D5F53_01670).
Glycine <=> L-2-Amino-3-oxobutanoic acid. Acetyl-CoA + Glycine <=> CoA + L-2-Amino-3-oxobutanoic acid (R00371, EC 2.3.1.29). Catalysed by glycine C-acetyltransferase: D5F53_06770.
Aminoacetone => Methylglyoxal. Aminoacetone + H2O + Oxygen <=> Methylglyoxal + Ammonia + Hydrogen peroxide (R02529, EC 1.4.3.4). Catalysed by monoamine oxidase: D5F53_26085.
Glycine <=> Glyoxylate. Glycine + 2-Oxoglutarate <=> Glyoxylate + L-Glutamate (R00372, EC 2.6.1.44). Catalysed by alanine-glyoxylate transaminase / (R)-3-amino-2-methylpropionate-pyruvate transaminase: D5F53_26405.
Glycine => N,N-Dimethylglycine. 2 S-Adenosyl-L-methionine + Glycine <=> 2 S-Adenosyl-L-homocysteine + N,N-Dimethylglycine (R10060, EC 2.1.1.156). Catalysed by glycine/sarcosine N-methyltransferase: D5F53_07935.
L-Threonine => 2-Oxobutanoate. L-Threonine <=> 2-Oxobutanoate + Ammonia (R00996, EC 4.3.1.19). Catalysed by threonine dehydratase: D5F53_24740.
L-Serine <=> D-Serine (R00589, EC 5.1.1.10). Catalysed by amino-acid racemase: D5F53_12270.
L-Serine => Phosphatidylserine. CDP-diacylglycerol + L-Serine <=> CMP + Phosphatidylserine (R01800, EC 2.7.8.8). Catalysed by CDP-diacylglycerol---serine O-phosphatidyltransferase: pssA (D5F53_01000).
L-Serine => L-Tryptophan. L-Serine + Indoleglycerol phosphate <=> L-Tryptophan + D-Glyceraldehyde 3-phosphate + H2O (R02722, EC 4.2.1.20). Catalysed by tryptophan synthase alpha chain: D5F53_18590; tryptophan synthase beta chain: trpB (D5F53_18595).
D-Glycerate => 2-Phospho-D-glycerate. D-Glycerate + ATP <=> 2-Phospho-D-glycerate + ADP (R08572, EC 2.7.1.165). Catalysed by glycerate 2-kinase: D5F53_31440.
2-Phospho-D-glycerate <=> 3-Phospho-D-glycerate (R01518, EC 5.4.2.11, 5.4.2.12). Catalysed by 2,3-bisphosphoglycerate-dependent phosphoglycerate mutase: D5F53_08715, D5F53_12110, D5F53_24130; 2,3-bisphosphoglycerate-independent phosphoglycerate mutase: D5F53_28565.

Modules complete in this genome
Serine biosynthesis, glycerate-3P => serine (M00020)
Ectoine biosynthesis, aspartate => ectoine (M00033)
Threonine biosynthesis, aspartate => homoserine => threonine (M00018)
Glycine cleavage system (M00621)
